OPUNC07G04680 targets (part 2 of 2)
Oryza punctata, PlantRegMap

Method: promoter scan with the factor's binding motif, no further support

Genes with the motif in their promoter, continued:
OPUNC02G33550, EPlOPUG00000002129, OPUNC02G25100, OPUNC09G16540, OPUNC01G18820, OPUNC09G12590, OPUNC01G04300, OPUNC12G05990, OPUNC03G26270, OPUNC05G15030, OPUNC05G00300, OPUNC06G04040, OPUNC11G00300, OPUNC12G00930, EPlOPUG00000004502, OPUNC11G08650, OPUNC12G06570, OPUNC12G18610, OPUNC09G14790, OPUNC11G05150, EPlOPUG00000000645, OPUNC08G01910, OPUNC07G17470, OPUNC04G13450, OPUNC05G14870,
EPlOPUG00000003272, OPUNC03G05390, OPUNC05G25520, EPlOPUG00000001837, OPUNC04G03130, OPUNC04G16940, OPUNC06G22890, OPUNC12G18480, OPUNC08G04640, OPUNC03G33510, OPUNC03G35790, OPUNC10G16690, EPlOPUG00000003540, OPUNC02G10550, OPUNC12G14530, EPlOPUG00000002751, OPUNC01G18440, EPlOPUG00000000362, OPUNC11G13290, EPlOPUG00000000302, OPUNC05G10100, OPUNC01G04900, OPUNC01G13630, OPUNC03G32190, OPUNC03G26960,
OPUNC02G04230, EPlOPUG00000002794, OPUNC05G10590, OP_Ba0089L24.30, OPUNC07G05060, EPlOPUG00000003079, EPlOPUG00000004757, EPlOPUG00000002827, OPUNC03G33250, EPlOPUG00000002775, OPUNC03G04550, OPUNC03G35400, OPUNC03G02740, OPUNC03G09720, OPUNC10G03610, OPUNC02G05290, OPUNC08G12750, OPUNC11G09890, EPlOPUG00000005051, OPUNC01G14390, OPUNC04G23150, OPUNC12G13520, OPUNC01G24420, OPUNC08G06190, OPUNC06G03310,
OPUNC04G26380, OPUNC12G10880, OPUNC04G10960, OPUNC08G05730, EPlOPUG00000004810, OPUNC11G11860, EPlOPUG00000000782, OPUNC03G21230, OPUNC02G10270, OPUNC04G03100, OPUNC01G14310, OPUNC04G13970, EPlOPUG00000000872, OPUNC01G25630, OPUNC08G05640, OPUNC03G20810, OPUNC07G21150, OPUNC01G31330, EPlOPUG00000003369, OPUNC05G16360, OPUNC07G14190, OPUNC05G00230, OPUNC07G02560, OPUNC06G02150, EPlOPUG00000004376,
OPUNC03G05980, OPUNC03G10940, OPUNC09G17930, OPUNC04G18540, EPlOPUG00000004217, EPlOPUG00000002342, OPUNC03G35880, OPUNC08G04550, OPUNC02G32880, OPUNC01G08410, OPUNC07G18500, OPUNC02G23950, OPUNC10G08620, EPlOPUG00000001878, OPUNC09G09950, OPUNC06G17990, EPlOPUG00000003396, OPUNC09G09420, OPUNC02G31880, OPUNC01G43940, EPlOPUG00000000170, OPUNC04G08440, OPUNC08G19770, EPlOPUG00000004222, EPlOPUG00000000473,
OPUNC03G31450, EPlOPUG00000004902, EPlOPUG00000004857, OPUNC11G09330, OPUNC01G17340, OPUNC01G41920, OPUNC04G07650, OPUNC06G07360, OPUNC01G00270, OPUNC03G29940, EPlOPUG00000000947, OPUNC06G10450, OPUNC06G04250, OPUNC12G02480, OPUNC08G16070, EPlOPUG00000003251, EPlOPUG00000000936, OPUNC08G02160, OPUNC04G03120, OPUNC01G29800, OPUNC06G23890, OPUNC01G13060, OPUNC06G11580, OPUNC10G14420, OPUNC07G18910,
OPUNC10G18310, OPUNC02G26030, OPUNC02G10010, OPUNC07G21620, OPUNC06G02110, OPUNC04G28070, OPUNC11G14470, OPUNC08G07880, OPUNC06G10440, OPUNC03G21710, EPlOPUG00000000451, OPUNC07G08150, OPUNC05G09100, EPlOPUG00000005101, OPUNC03G29250, OPUNC06G21630, OPUNC01G06200, OPUNC03G35420, OPUNC05G00080, EPlOPUG00000004712, OPUNC09G00100, OPUNC06G18340, OPUNC10G16020, OPUNC06G18180, OPUNC08G02790,
OPUNC02G13190, OPUNC05G14210, OPUNC12G11540, OPUNC01G22260, OPUNC08G16880, OPUNC09G10620, OPUNC10G02290, OPUNC04G26350, EPlOPUG00000000245, OPUNC06G21090, OPUNC12G17650, OPUNC02G03210, OPUNC01G22850, EPlOPUG00000004823, OPUNC02G23330, OPUNC11G14240, OPUNC04G04820, OPUNC12G04180, EPlOPUG00000003313, OPUNC07G16680, OPUNC02G01030, OPUNC04G04610, OPUNC08G17720, OPUNC03G28890, EPlOPUG00000004343,
OPUNC08G05750, OPUNC11G12410, OPUNC07G18960, OPUNC05G00490, OPUNC12G08810, OPUNC06G20160, OPUNC02G23830, OPUNC10G05870, OPUNC01G11080, OPUNC06G02210, OPUNC06G23910, OPUNC02G17970, OPUNC03G25130, OPUNC07G15200, OPUNC01G00590, OPUNC06G15920, OPUNC03G06760, OPUNC07G18860, OPUNC02G19300, OPUNC07G24030, OPUNC09G03440, OPUNC03G38010, OPUNC09G03050, OPUNC04G04600, EPlOPUG00000002621,
OPUNC01G04600, OPUNC03G13390, OPUNC06G18250, OPUNC03G16100, OPUNC08G13370, EPlOPUG00000000122, OPUNC06G04470, OPUNC02G31920, OPUNC10G17160, OPUNC06G21990, EPlOPUG00000002485, OPUNC03G16250, OPUNC08G09610, OPUNC03G33080, OPUNC02G17240, OPUNC09G14980, OPUNC10G07830, OPUNC03G34550, OPUNC02G31090, OPUNC09G06930, OPUNC05G18380, OPUNC09G04580, OPUNC01G31930, OPUNC06G18320, OPUNC01G17760,
OPUNC11G13650, OPUNC09G01380, OPUNC01G43870, OPUNC08G13060, OPUNC01G42900, OPUNC03G17640, OPUNC02G13550, OPUNC01G24450, OPUNC08G01190, OPUNC10G10660, OPUNC11G05740, OPUNC06G01120, OPUNC07G14870, OPUNC04G27350, OPUNC02G20980, OPUNC01G16570, OPUNC06G09350, OPUNC04G02970, OPUNC10G12600, OPUNC09G04550, OPUNC03G25140, OPUNC01G30880, OPUNC03G24490, OPUNC04G01230, OPUNC06G15380,
EPlOPUG00000000310, OPUNC05G01640, OPUNC04G07910, OPUNC08G07980, OPUNC12G11640, OPUNC03G38700, OPUNC11G05900, OPUNC03G32970, EPlOPUG00000002680, OPUNC10G13450, OPUNC07G23050, OPUNC01G42960, EPlOPUG00000002048, OPUNC03G09010, OPUNC05G06550, OPUNC07G07270, OPUNC01G43460, EPlOPUG00000004668, OPUNC02G02110, OPUNC04G11110, EPlOPUG00000000818, OPUNC10G13380, OPUNC09G07210, EPlOPUG00000004469, OPUNC03G10170,
OPUNC07G03380, EPlOPUG00000001193, OPUNC04G14840, OPUNC05G20270, OPUNC01G29700, OPUNC08G02420, OPUNC07G18680, EPlOPUG00000003730, OPUNC12G16530, OPUNC03G14250, OPUNC11G06270, OPUNC01G30800, EPlOPUG00000002308, OPUNC08G19630, OPUNC12G00390, OPUNC01G06010, OPUNC06G06590, OPUNC09G01270, OPUNC11G19980, OPUNC01G34950, EPlOPUG00000002922, OPUNC07G25470, OPUNC04G27490, OPUNC05G23460, OPUNC04G09850,
OPUNC06G23950, EPlOPUG00000001679, OPUNC02G15620, OPUNC06G08060, OPUNC04G11270, OPUNC02G20330, OPUNC04G24080, EPlOPUG00000003952, OPUNC12G18540, EPlOPUG00000000472, OPUNC09G15530, OPUNC03G28130, OPUNC02G19750, OPUNC11G03500, OPUNC08G16080, OPUNC03G03870, OPUNC07G25030, OPUNC01G10350, OPUNC05G12430, OPUNC10G05730, OPUNC07G11450, EPlOPUG00000004474, OPUNC06G02160, EPlOPUG00000001873, OPUNC02G33610,
OPUNC09G18370, EPlOPUG00000000641, OPUNC01G07120, OPUNC05G16810, OPUNC06G06960, OPUNC03G08210, OPUNC02G32740, OPUNC11G16160, OPUNC07G20530, OPUNC12G05320, EPlOPUG00000000077, EPlOPUG00000001539, OPUNC03G11240, OPUNC09G00700, EPlOPUG00000004778, OPUNC07G12140, OPUNC08G00100, OPUNC10G06720, OPUNC12G17720, OPUNC06G04570, OPUNC05G05520, OPUNC07G13800, EPlOPUG00000004748, OPUNC01G16280, EPlOPUG00000005206,
OPUNC06G01530, OPUNC06G03060, OPUNC07G24560, OPUNC08G09310, OPUNC11G02860, OPUNC08G09980, EPlOPUG00000004362, OPUNC04G21760, EPlOPUG00000002490, OPUNC05G03030, OPUNC10G07150, OPUNC07G21400, OPUNC05G09230, OPUNC10G14600, OPUNC07G21790, OPUNC08G16000, OPUNC10G11870, OPUNC04G23120, OPUNC04G00700, EPlOPUG00000002716, OPUNC08G05850, EPlOPUG00000001548, OPUNC02G04260, OPUNC06G13050, EPlOPUG00000002904,
OPUNC01G08390, OPUNC12G17730, OPUNC02G28320, OPUNC02G31400, OPUNC02G24270, EPlOPUG00000004532, OPUNC02G12740, OPUNC01G44590, OPUNC10G11310, OPUNC03G10100, OPUNC01G20880, OPUNC02G34580, OPUNC12G11090, OPUNC05G01580, EPlOPUG00000004782, OPUNC09G10780, OPUNC05G13830, OPUNC11G02910, EPlOPUG00000000688, OPUNC07G10530, OPUNC09G13810, OPUNC02G15940, OPUNC08G06490, OPUNC04G21520, OPUNC02G24110,
EPlOPUG00000005100, OPUNC04G02710, OPUNC05G11940, OPUNC12G09890, EPlOPUG00000002343, EPlOPUG00000003414, OPUNC03G19940, OPUNC03G18810, OPUNC11G09420, OPUNC11G04760, EPlOPUG00000001588, OPUNC01G09790, OPUNC02G20580, OPUNC01G44440, OPUNC04G05290, OPUNC04G12270, OPUNC01G23940, OPUNC05G18590, OPUNC02G24510, OPUNC03G37120, EPlOPUG00000002123, OPUNC02G05780, OPUNC11G17970, OPUNC02G29880, OPUNC03G24180,
OPUNC04G06410, EPlOPUG00000002290, OPUNC05G04010, OPUNC07G23830, OPUNC04G11220, OPUNC05G17510, OPUNC07G10210, OPUNC03G22070, OPUNC12G08590, OPUNC01G22670, OPUNC03G18750, OPUNC07G06690, OPUNC08G12500, EPlOPUG00000002690, OPUNC07G00400, OPUNC08G20640, EPlOPUG00000003340, EPlOPUG00000001767, OPUNC03G20780, OPUNC01G33820, EPlOPUG00000004700, EPlOPUG00000002793, OPUNC01G43020, EPlOPUG00000002786, OPUNC01G08170,
OPUNC12G11320, OPUNC12G14270, OPUNC05G13040, OPUNC10G07640, OPUNC04G23190, EPlOPUG00000002161, OPUNC12G13540, OPUNC06G21020, OPUNC09G13520, OPUNC01G03040, OPUNC08G19030, OPUNC01G22310, OPUNC12G01850, OPUNC01G25450, OPUNC02G02900, OPUNC01G12670, OPUNC01G21890, OPUNC02G08380, OPUNC05G22820, OPUNC02G09880, OPUNC05G12480, OPUNC12G12870, OPUNC12G14290, OPUNC12G00960, OPUNC04G02440,
OPUNC12G08260, OPUNC01G02830, OPUNC07G11340, OPUNC01G21220, OPUNC09G05110, OPUNC12G03230, EPlOPUG00000000215, OPUNC11G09410, OPUNC06G12260, OPUNC05G14190, OPUNC01G31100, EPlOPUG00000000255, OPUNC06G05030, EPlOPUG00000004360, OPUNC11G14910, OPUNC04G16150, EPlOPUG00000003901, OPUNC03G08520, EPlOPUG00000000643, OPUNC01G34140, OPUNC06G20460, OPUNC12G11570, OPUNC12G16660, OPUNC11G15340, EPlOPUG00000004013,
OPUNC11G15190, P19, OPUNC06G24180, OPUNC03G01500, OPUNC12G16330, OPUNC04G06340, OPUNC03G22780, OPUNC01G02020, EPlOPUG00000002307, OPUNC03G07070, OPUNC09G07800, OPUNC12G06380, OPUNC01G02800, OPUNC04G26770, OPUNC04G20720, OPUNC08G01200, EPlOPUG00000001147, EPlOPUG00000004218, OPUNC04G26140, OPUNC09G00960, OPUNC05G19300, OPUNC08G07400, OPUNC10G07400, OPUNC01G11240, OPUNC01G32140,
OPUNC02G06950, OPUNC02G07560, OPUNC10G15440, OPUNC06G03370, OPUNC11G03090, OPUNC01G13260, EPlOPUG00000000885, OPUNC02G22150, OPUNC11G12770, OPUNC12G09970, OPUNC03G25370, OPUNC01G10320, EPlOPUG00000002642, OPUNC04G14590, EPlOPUG00000001120, OPUNC11G13660, OPUNC01G42080, OPUNC01G32390, OPUNC07G03470, OPUNC03G33170, OPUNC05G14050, OPUNC03G32280, OPUNC08G17630, OPUNC04G21740, OPUNC06G23370,
OPUNC12G01500, OPUNC04G11380, OPUNC01G42410, OPUNC02G21250, OPUNC01G19190, OPUNC09G10270, OPUNC03G23520, OPUNC07G01310, EPlOPUG00000001107, OPUNC05G17830, OPUNC03G21020, OPUNC07G12080, OPUNC03G36130, OPUNC12G08550, OPUNC02G00870, OPUNC09G06140, OPUNC05G05600, EPlOPUG00000004951, OPUNC01G02400, OPUNC09G08680, OPUNC01G42970, OPUNC06G17650, OPUNC01G44890, OPUNC03G37160, OPUNC05G25620,
EPlOPUG00000003032, EPlOPUG00000004749, OPUNC05G04960, OPUNC04G23410, OPUNC05G22810, EPlOPUG00000002206, OPUNC01G39530, OPUNC05G08530, OPUNC06G05610, EPlOPUG00000000744, OPUNC08G16770, OPUNC02G32710, EPlOPUG00000004409, EPlOPUG00000003495, OPUNC07G21120, OPUNC01G16940, OPUNC04G06910, OPUNC05G03050, OPUNC11G06720, OPUNC08G11550, OPUNC03G00960, OPUNC01G34120, OPUNC09G18000, OPUNC07G00600, OPUNC09G06210,
OPUNC03G21650, OPUNC05G11640, OPUNC06G24160, OPUNC11G10220, OPUNC06G19780, OPUNC04G19040, EPlOPUG00000000377, EPlOPUG00000001261, OPUNC02G27220, OPUNC08G12080, OPUNC02G27860, OPUNC12G10280, OPUNC04G22640, OPUNC01G11440, EPlOPUG00000001753, EPlOPUG00000000610, OPUNC08G21430, OPUNC02G12010, OPUNC05G15570, OPUNC04G18370, OPUNC03G12950, OPUNC03G31250, OPUNC01G19510, OPUNC02G01630, OPUNC11G13540,
OPUNC10G14410, OPUNC09G14260, OPUNC08G01420, OPUNC05G24370, OPUNC09G10160, OPUNC12G05870, OPUNC03G24580, OPUNC02G14600, OPUNC01G01550, EPlOPUG00000002003, EPlOPUG00000005094, OPUNC08G11000, OPUNC02G30050, OPUNC10G05000, OPUNC02G12100, OPUNC06G10960, OPUNC02G35760, OPUNC03G28100, OPUNC08G04250, EPlOPUG00000003906, OPUNC02G08590, EPlOPUG00000002722, EPlOPUG00000000870, OPUNC04G10240, OPUNC04G14280,
OPUNC06G22170, OPUNC01G09300, OPUNC10G13730, OPUNC03G35110, OPUNC08G06860, OPUNC08G07080, OPUNC08G02360, OPUNC01G41290, OPUNC04G12390, OPUNC03G07890, EPlOPUG00000002281, EPlOPUG00000003409, EPlOPUG00000001135, OPUNC10G00720, OPUNC06G10250, EPlOPUG00000003663, OPUNC04G03050, OPUNC06G11160, OPUNC06G19940, OPUNC02G26100, OPUNC07G10370, OPUNC07G17100, EPlOPUG00000004891, OPUNC01G01780, EPlOPUG00000004834,
EPlOPUG00000000479, EPlOPUG00000003468, OPUNC02G00970, OPUNC02G07680, OPUNC03G34130, OPUNC11G17100, OPUNC01G08420, EPlOPUG00000000102, OPUNC11G18400, OPUNC02G31980, EPlOPUG00000002880, OPUNC05G22970, EPlOPUG00000002784, OPUNC06G15460, OPUNC01G31390, OPUNC05G00250, OPUNC01G03470, OPUNC12G04680, OPUNC05G07290, OPUNC01G10260, OPUNC11G05940, OPUNC09G03550, OPUNC01G35010, EPlOPUG00000004485, OPUNC11G12450,
EPlOPUG00000001479, OPUNC04G06170, EPlOPUG00000004950, OPUNC03G21820, OPUNC01G12970, OPUNC01G10330, OPUNC10G02480, OPUNC03G00930, OPUNC01G44010, OPUNC10G18130, OPUNC01G10700, OPUNC07G18670, OPUNC01G44520, OPUNC02G18590, OPUNC02G04670, OPUNC11G06020, OPUNC04G05500, OPUNC01G01690, OPUNC02G05710, EPlOPUG00000002843, EPlOPUG00000002265, OPUNC03G27040, EPlOPUG00000004788, OPUNC04G10840, OPUNC02G16460,
OPUNC11G01360, OPUNC11G12830, OPUNC01G03910, OPUNC07G21900, EPlOPUG00000003664, OPUNC02G04740, EPlOPUG00000003657, OPUNC05G05670, OPUNC10G02230, EPlOPUG00000003372, OPUNC01G39150, EPlOPUG00000004250, EPlOPUG00000002664, OPUNC11G01490, EPlOPUG00000000638, OPUNC02G22880, OPUNC10G02270, EPlOPUG00000002421, OPUNC07G16090, OPUNC07G03750, EPlOPUG00000000588, OPUNC04G11090, OPUNC04G00860, EPlOPUG00000004297, OPUNC02G33750,
OPUNC10G01420, OPUNC11G19630, OPUNC02G00910, OPUNC06G21880, OPUNC04G26740, OPUNC03G19210, OPUNC12G05860, OPUNC09G17900, OPUNC01G05870, OPUNC03G01340, OPUNC01G31650, OPUNC12G16310, OPUNC09G02930, OPUNC04G12260, OPUNC02G28560, OPUNC11G10230, OPUNC11G08490, OPUNC05G01290, OPUNC05G02100, OPUNC09G10190, OPUNC01G01010, EPlOPUG00000000449, OPUNC07G00930, OPUNC06G11400, OPUNC12G14710,
OPUNC03G25360, OPUNC10G17190, OPUNC09G07630, OPUNC01G22380, OPUNC01G43370, OPUNC05G13340, OPUNC07G08420, OPUNC04G15300, OPUNC10G00960, OPUNC01G35940, OPUNC05G03650, OPUNC11G11760, OPUNC08G07070, EPlOPUG00000000806, OPUNC03G02330, OPUNC07G12290, OPUNC05G21200, EPlOPUG00000004685, OPUNC03G24320, OPUNC06G19220, OPUNC07G07360, OPUNC06G03280, OPUNC03G37750, OPUNC10G00650, OPUNC04G01320,
EPlOPUG00000002963, OPUNC02G15250, EPlOPUG00000004755, OPUNC06G24400, OPUNC02G06180, EPlOPUG00000004828, OPUNC03G33100, OPUNC02G21040, OPUNC09G05740, OPUNC12G16590, OPUNC07G10610, OPUNC04G00180, OPUNC02G16250, OPUNC06G16380, OPUNC11G02820, OPUNC11G11430, OPUNC06G06980, OPUNC09G16500, OPUNC11G09950, OPUNC05G17320, OPUNC07G06150, OPUNC12G11380, OPUNC01G23060, OPUNC11G06630, OPUNC03G17690,
OPUNC02G06000, OPUNC06G04120, OPUNC08G19210, OPUNC09G10570, EPlOPUG00000000896, EPlOPUG00000002792, OPUNC02G19410, OPUNC07G10000, OPUNC03G34710, OPUNC08G07870, OPUNC10G00900, OPUNC05G16440, OPUNC04G10990, OPUNC08G14370, OPUNC08G13530, OPUNC07G02660, OPUNC10G04760, EPlOPUG00000002463, OPUNC07G00020, OPUNC03G07650, OPUNC01G11540, EPlOPUG00000000574, OPUNC07G03960, OPUNC02G11560, OPUNC03G32100,
OPUNC11G20190, OPUNC03G07270, OPUNC01G06940, OPUNC01G18320, EPlOPUG00000004927, OPUNC11G08070, OPUNC11G17030, OPUNC05G02930, OPUNC09G11330, OPUNC06G21690, OPUNC07G12710, OPUNC01G43470, OPUNC04G01930, EPlOPUG00000001908, OPUNC10G02310, OPUNC12G15200, EPlOPUG00000003510, OPUNC02G19190, OPUNC04G17570, OPUNC03G06260, OPUNC03G23340, OPUNC07G21970, OPUNC03G29580, EPlOPUG00000001535, OPUNC03G28720,
OPUNC02G17110, OPUNC01G43970, EPlOPUG00000003907, OPUNC05G12700, OPUNC01G41840, OPUNC03G29600, OPUNC01G33900, OPUNC03G19660, OPUNC08G16860, OPUNC10G07080, OPUNC03G11750, EPlOPUG00000000425, OPUNC10G11280, OPUNC10G15580, OPUNC08G05450, OPUNC09G11140, EPlOPUG00000000243, EPlOPUG00000002584, OPUNC01G03240, OPUNC02G26980, OPUNC09G03930, OPUNC12G17170, EPlOPUG00000003484, OPUNC07G20150, OPUNC03G00970,
OPUNC06G01450, OPUNC07G04120, OPUNC03G09990, OPUNC02G01530, OPUNC07G20930, OPUNC01G26210, EPlOPUG00000002676, OPUNC08G19470, OPUNC03G31950, EPlOPUG00000000092, EPlOPUG00000003471, OPUNC05G21360, OPUNC09G04930, EPlOPUG00000003288, OPUNC03G05080, OPUNC01G38780, OPUNC11G00760, EPlOPUG00000002917, OPUNC03G21910, OPUNC04G09600, OPUNC07G21270, OPUNC04G08640, OPUNC04G02250, OPUNC08G19740, OPUNC03G01190,
OPUNC06G25820, OPUNC05G17130, OPUNC05G06440, OPUNC04G07890, OPUNC04G09530, OPUNC07G03080, OPUNC03G37250, OPUNC03G33420, OPUNC05G16920, OPUNC10G11410, OPUNC01G22050, OPUNC10G17260, OPUNC11G18330, EPlOPUG00000004316, OPUNC06G01070, OPUNC01G05400, OPUNC12G13280, EPlOPUG00000002024, OPUNC05G06460, OPUNC10G07540, EPlOPUG00000002001, OPUNC09G06460, OPUNC01G08850, OPUNC04G10940, OPUNC06G19560,
OPUNC09G17050, OPUNC01G14010, OPUNC03G28940, OPUNC11G19050, OPUNC12G13220, OPUNC06G06350, OPUNC11G09660, OPUNC05G23590, EPlOPUG00000004239, OPUNC03G36040, OPUNC02G22180, OPUNC08G13680, OPUNC02G18920, OPUNC03G07900, OPUNC02G12590, EPlOPUG00000005191, EPlOPUG00000002346, EPlOPUG00000003826, OPUNC12G14210, EPlOPUG00000003732, EPlOPUG00000003249, OPUNC06G18740, OPUNC07G15930, OPUNC12G18420, OPUNC11G08580,
EPlOPUG00000004359, OPUNC10G16440, OPUNC07G21100, OPUNC01G36410, EPlOPUG00000003164, OPUNC03G27170, OPUNC06G07550, OPUNC11G08630, OPUNC06G01860, EPlOPUG00000005130, OPUNC03G31800, OPUNC03G09740, OPUNC07G15580, OPUNC06G18510, OPUNC02G31300, OPUNC04G15430, OPUNC05G05970, OPUNC05G01390, OPUNC11G04920, EPlOPUG00000001762, OPUNC07G19720, OPUNC06G21330, OPUNC06G19200, OPUNC10G13560, OPUNC05G16870,
OPUNC08G03670, OPUNC05G03450, OPUNC07G17980, OPUNC05G00560, OPUNC05G05750, OPUNC03G35810, OPUNC12G12390, OPUNC09G17790, OPUNC07G17210, OPUNC07G14010, OPUNC03G13470, OPUNC05G05260, EPlOPUG00000002243, OPUNC01G42490, OPUNC01G39580, OPUNC02G19230, OPUNC03G07980, EPlOPUG00000002573, OPUNC07G20280, OPUNC02G04500, EPlOPUG00000002679, OPUNC06G05470, OPUNC08G06230, OPUNC03G30110, OPUNC10G07570,
OPUNC02G06800, OPUNC01G05950, EPlOPUG00000000873, OPUNC02G30770, OPUNC01G00910, OPUNC10G11860, OPUNC01G06190, EPlOPUG00000000629, OPUNC05G20990, OPUNC06G25480, OPUNC01G18910, OPUNC02G16580, OPUNC11G03490, OPUNC07G09320, OPUNC06G19430, EPlOPUG00000004884, OPUNC04G06240, OPUNC01G02270, OPUNC01G08460, OPUNC06G20090, OPUNC02G21920, OPUNC02G19040, OPUNC04G13160, OPUNC01G07810, OPUNC08G14220,
OPUNC04G02390, OPUNC04G16760, OPUNC08G20770, OPUNC01G39730, OPUNC09G16420, OPUNC03G31400, OPUNC02G01700, OPUNC05G20060, OPUNC10G12150, OPUNC02G15700, OPUNC08G04660, OPUNC08G13890, OPUNC10G15910, OPUNC12G18630, OPUNC07G09680, EPlOPUG00000000495, OPUNC04G20010, OPUNC05G12190, OPUNC03G16790, OPUNC02G22410, OPUNC02G05610, OPUNC10G18270, OPUNC07G04950, OPUNC04G11610, OPUNC05G24160,
OPUNC08G15770, EPlOPUG00000001136, EPlOPUG00000000281, OPUNC05G00880, OPUNC08G17860, OPUNC07G03000, OPUNC01G11090, OPUNC04G27530, OPUNC04G08590, OPUNC04G00970, OPUNC03G14600, OPUNC01G42000, OPUNC03G22450, OPUNC04G01530, OPUNC12G12120, OPUNC02G23750, OPUNC01G13000, OPUNC02G27550, OPUNC08G16290, OPUNC02G21090, OPUNC02G18430, OPUNC08G20930, OPUNC03G07930, OPUNC07G24260, OPUNC07G11950,
OPUNC06G21830, OPUNC03G34680, OPUNC10G16470, OPUNC10G11120, OPUNC12G11230, OPUNC11G04510, OPUNC03G13840, OPUNC07G15460, OPUNC03G04170, OPUNC09G15550, OPUNC05G03180, OPUNC08G02280, OPUNC03G35310, OPUNC06G09160, OPUNC02G22940, OPUNC01G44680, MLO, OPUNC06G05040, OPUNC10G01170, OPUNC11G16870, OPUNC01G25400, OPUNC01G41340, OPUNC03G20790, OPUNC12G17600, OPUNC01G31800,
OPUNC11G04670, OPUNC01G44020, OPUNC11G16980, OPUNC01G12940, OPUNC05G10560, OPUNC02G29030, OPUNC09G01880, OPUNC02G07840, EPlOPUG00000001687, OPUNC11G18300, EPlOPUG00000001283, EPlOPUG00000002461, OPUNC03G02130, EPlOPUG00000002931, EPlOPUG00000001576, OPUNC08G19300, OPUNC12G15100, OPUNC07G21130, OPUNC02G33760, OPUNC01G14860, OPUNC02G12890, OPUNC02G09970, EPlOPUG00000003533, OPUNC12G04360, OPUNC10G15200,
EPlOPUG00000003942, OPUNC01G44870, OPUNC07G18710, OPUNC05G13160, OPUNC12G06080, OPUNC08G20060, OPUNC08G18210, OPUNC09G14030, OPUNC06G10360, OPUNC04G06670, OPUNC07G02340, OPUNC07G20120, OPUNC04G09420, EPlOPUG00000002689, OPUNC10G01380, OPUNC04G23790, OPUNC07G08730, OPUNC04G00120, OPUNC03G17000, OPUNC07G16740, OPUNC05G09720, OPUNC05G23870, OPUNC01G08760, OPUNC05G07120, OPUNC01G10810,
OPUNC07G24270, OPUNC08G19860, OPUNC06G14100, OPUNC03G27380, EPlOPUG00000004457, OPUNC09G11820, OPUNC02G08530, OPUNC09G10840, OPUNC05G05910, EPlOPUG00000003881, EPlOPUG00000000612, OPUNC11G16650, OPUNC01G27140, OPUNC01G33870, OPUNC07G14390, OPUNC11G10830, EPlOPUG00000001328, EPlOPUG00000003993, EPlOPUG00000003522, OPUNC06G02880, OPUNC05G24430, OPUNC01G09640, OPUNC08G00650, OPUNC03G14320, OPUNC02G27110,
OPUNC02G09440, OPUNC02G12140, OPUNC06G17870, OPUNC08G12900, OPUNC01G19130, OPUNC05G16180, EPlOPUG00000001785, OPUNC01G00510, OPUNC05G02280, OPUNC07G20880, OPUNC02G15530, OPUNC04G05570, OPUNC12G12890, OPUNC09G14480, OPUNC01G04950, OPUNC01G17020, OPUNC05G09010, OPUNC03G09410, OPUNC01G22500, OPUNC12G17930, OPUNC05G01780, OPUNC02G30110, OPUNC08G10100, OPUNC01G17570, OPUNC02G21020,
OPUNC06G04080, OPUNC07G13090, OPUNC08G05690, OPUNC01G35790, OPUNC11G19590, EPlOPUG00000003715, OPUNC02G20160, OPUNC03G21810, OPUNC03G35450, EPlOPUG00000003544, OPUNC01G25290, OPUNC06G15910, OPUNC01G38700, OPUNC06G17530, OPUNC02G06620, OPUNC04G16220, OPUNC08G19330, OPUNC10G05910, OPUNC12G11060, OPUNC08G08430, OPUNC05G12320, OPUNC01G20160, OPUNC04G08530, OPUNC12G05030, OPUNC03G04740,
OPUNC05G16200, OPUNC10G01210, OPUNC06G18890, EPlOPUG00000001323, OPUNC01G06430, EPlOPUG00000004024, EPlOPUG00000002710, OPUNC03G35370, OPUNC07G03540, OPUNC07G14370, OPUNC09G04030, EPlOPUG00000003237, OPUNC10G18300, OPUNC03G24720, OPUNC04G19500, OPUNC04G07100, EPlOPUG00000000742, OPUNC06G05120, EPlOPUG00000004797, OPUNC10G04690, OPUNC05G20280, EPlOPUG00000002507, OPUNC10G13980, EPlOPUG00000004099, OPUNC03G12430,
OPUNC05G00310, OPUNC07G18690, OPUNC05G21140, OPUNC02G00840, OPUNC02G16150, OPUNC08G02730, OPUNC03G12560, OPUNC09G13090, EPlOPUG00000003215, EPlOPUG00000003022, OPUNC05G03780, OPUNC12G02130, OPUNC06G04840, OPUNC08G02480, OPUNC06G03490, OPUNC04G27820, OPUNC03G12850, EPlOPUG00000002344, OPUNC02G31020, OPUNC07G18540, OPUNC05G08060, OPUNC07G06260, OPUNC12G16240, EPlOPUG00000000373, OPUNC01G18960,
OPUNC05G07350, OPUNC03G20880, EPlOPUG00000004087, OPUNC06G17070, OPUNC12G15360, EPlOPUG00000001766, OPUNC05G09660, OPUNC07G23760, OPUNC01G06520, OPUNC02G10500, EPlOPUG00000002841, OPUNC07G18010, OPUNC10G11330, OPUNC09G15020, OPUNC04G05370, EPlOPUG00000001670, OPUNC12G14320, OPUNC04G19070, OPUNC08G03800, OPUNC11G16260, OPUNC03G14180, OPUNC11G07370, OPUNC07G21870, OPUNC06G24450, OPUNC12G14660,
OPUNC01G13100, OPUNC02G32850, EPlOPUG00000003947, EPlOPUG00000000072, OPUNC02G13860, OPUNC08G09590, OPUNC03G17630, OPUNC01G16700, EPlOPUG00000004713, OPUNC01G04270, OPUNC06G12070, OPUNC05G12060, EPlOPUG00000002348, OPUNC09G02170, OPUNC05G19750, OPUNC05G12760, OPUNC03G29740, OPUNC07G12320, EPlOPUG00000004336, OPUNC06G20520, OPUNC06G10840, OPUNC02G17940, OPUNC03G15060, OPUNC08G12540, OPUNC06G13330,
OPUNC02G00080, OPUNC05G18670, OPUNC09G02640, OPUNC03G21560, EPlOPUG00000000958, OPUNC12G15610, OPUNC01G29790, OPUNC01G20970, OPUNC01G02990, OPUNC04G02290, OPUNC10G07270, EPlOPUG00000002643, OPUNC01G29140, OPUNC09G04560, OPUNC06G18970, OPUNC12G13360, OPUNC02G21030, OPUNC11G12690, OPUNC08G15000, OPUNC05G19890, OPUNC08G19870, OPUNC04G14430, OPUNC08G12070, OPUNC03G24730, OPUNC01G14370,
OPUNC08G04780, OPUNC04G05710, OPUNC01G02970, OPUNC07G14830, OPUNC10G10810, EPlOPUG00000003825, EPlOPUG00000004563, EPlOPUG00000003580, OPUNC01G07800, OPUNC10G13320, OPUNC10G09480, OPUNC11G19580, OPUNC10G00920, OPUNC03G38840, EPlOPUG00000000389, OPUNC01G17770, OPUNC03G34230, EPlOPUG00000002505, EPlOPUG00000002831, OPUNC01G04740, OPUNC07G21700, OPUNC09G17960, OPUNC03G15490, OPUNC11G20140, EPlOPUG00000004740,
OPUNC03G36120, OPUNC02G06780, OPUNC04G01330, OPUNC08G02910
